Glycerophospholipid metabolism in Endozoicomonas numazuensis DSM 25634 (part 2 of 2)
Subsystem of EMBL GEMs Endozoicomonas numazuensis DSM 25634, a genome-scale metabolic model of Endozoicomonas numazuensis DSM 25634. It holds 174 reactions and 20 genes.
The model file names no subsystems; reactions are grouped by the subsystem or pathway that their identifiers have in BiGG, VMH, KEGG or MetaCyc, so a group may be only a fragment of its pathway.

92. Glycerophosphodiester phosphodiesterase (Glycerophosphoglycerol) (GPDDA4), EC 3.1.4.46
   Glycerophosphoglycerol + H2O -> Glycerol + Glycerol 3-phosphate + H+  (cytosol)
   Genes: WP_034838337.1 or WP_051785772.1

93. Glycerophosphodiester phosphodiesterase (Glycerophosphoinositol) (GPDDA5pp), EC 3.1.4.44
   Sn-Glycero-3-phospho-1-inositol + H2O -> Glycerol 3-phosphate + H+ + Myo-Inositol  (periplasm)

94. Lysophospholipase L2 (2-acylglycerophosphoethanolamine, n-C16:0) (LPLIPAL2E160), EC 3.1.1.5
   2-Acyl-sn-glycero-3-phosphoethanolamine (n-C16:0) + H2O -> Sn-Glycero-3-phosphoethanolamine + H+ + Hexadecanoate (n-C16:0)  (cytosol)
   Genes: WP_081869874.1

95. Glycerophosphodiester phosphodiesterase (Glycerophosphoethanolamine) (GPDDA2), EC 3.1.4.46
   Sn-Glycero-3-phosphoethanolamine + H2O -> Ethanolamine + Glycerol 3-phosphate + H+  (cytosol)
   Genes: WP_034838337.1 or WP_051785772.1 or WP_081870013.1 or WP_081870048.1

96. Lysophospholipase L2 (2-acylglycerophosphoethanolamine, n-C18:0) (LPLIPAL2E180), EC 3.1.1.5
   2-Acyl-sn-glycero-3-phosphoethanolamine (n-C18:0) + H2O -> Sn-Glycero-3-phosphoethanolamine + H+ + Octadecanoate (n-C18:0)  (cytosol)
   Genes: WP_081869874.1

97. Phosphatidylglycerol phosphate phosphatase (periplasm, n-C14:0) (PGPP120pp), EC 3.1.3.27
   H2O + Phosphatidylglycerophosphate (didodecanoyl, n-C12:0) -> Phosphatidylglycerol (didodecanoyl, n-C12:0) + Phosphate  (periplasm)
   Genes: WP_034839108.1

98. Cardiolipin synthase (periplasmic, n-C12:0) (CLPNS120pp)
   2 Phosphatidylglycerol (didodecanoyl, n-C12:0) <-> Cardiolipin (tetradodecanoyl, n-C12:0) + Glycerol  (periplasm)
   Genes: WP_034832257.1

99. Cardiolipin hydrolase (periplasm, n-C12:0) (CLPNH120pp)
   Cardiolipin (tetradodecanoyl, n-C12:0) + H2O -> H+ + 1,2-didodecanoyl-sn-glycerol 3-phosphate + Phosphatidylglycerol (didodecanoyl, n-C12:0)  (periplasm)

100. Phospholipase A2 (phosphatidate, n-C12:0) (periplasm) (PLIPA2A120pp), EC 3.1.1.4
   H2O + 1,2-didodecanoyl-sn-glycerol 3-phosphate -> 1-dodecanoyl-sn-glycerol 3-phosphate + Dodecanoate (n-C12:0) + H+  (periplasm)
   Genes: WP_034833953.1

101. Lysophospholipase L1 (2-acylglycerophosphotidate, n-C12:0) (periplasm) (LPLIPAL1A120pp), EC 3.1.1.5
   1-dodecanoyl-sn-glycerol 3-phosphate + H2O -> Dodecanoate (n-C12:0) + Glycerol 3-phosphate + H+  (periplasm)
   Genes: WP_034840429.1

102. Phospholipase A1 (phosphatidylglycerol, n-C12:0) (periplasm) (PLIPA1G120pp)
   H2O + Phosphatidylglycerol (didodecanoyl, n-C12:0) -> 2-Acyl-sn-glycero-3-phosphoglycerol (n-C12:0) + Dodecanoate (n-C12:0) + H+  (periplasm)
   Genes: WP_034833953.1

103. Phospholipase A2 (phosphatidylglycerol, n-C12:0) (periplasm) (PLIPA2G120pp)
   H2O + Phosphatidylglycerol (didodecanoyl, n-C12:0) -> 1-Acyl-sn-glycero-3-phosphoglycerol (n-C12:0) + Dodecanoate (n-C12:0) + H+  (periplasm)
   Genes: WP_034833953.1

104. Lysophospholipase L1 (2-acylglycerophosphoglycerol, n-C12:0) (periplasm) (LPLIPAL1G120pp)
   1-Acyl-sn-glycero-3-phosphoglycerol (n-C12:0) + H2O -> Dodecanoate (n-C12:0) + Glycerophosphoglycerol + H+  (periplasm)
   Genes: WP_034840429.1

105. Cardiolipin synthase (periplasmic, n-C14:0) (CLPNS140pp)
   2 Phosphatidylglycerol (ditetradecanoyl, n-C14:0) <-> Cardiolipin (tetratetradecanoyl, n-C14:0) + Glycerol  (periplasm)
   Genes: WP_034832257.1

106. Cardiolipin hydrolase (periplasm, n-C14:0) (CLPNH140pp)
   Cardiolipin (tetratetradecanoyl, n-C14:0) + H2O -> H+ + 1,2-ditetradecanoyl-sn-glycerol 3-phosphate + Phosphatidylglycerol (ditetradecanoyl, n-C14:0)  (periplasm)

107. Phosphatidate phosphatase (periplasmic, n-C14:0) (PAPA140pp)
   H2O + 1,2-ditetradecanoyl-sn-glycerol 3-phosphate -> 1,2-Diacyl-sn-glycerol (ditetradecanoyl, n-C14:0) + Phosphate  (periplasm)

108. Phospholipase A2 (phosphatidate, n-C14:0) (periplasm) (PLIPA2A140pp), EC 3.1.1.4
   H2O + 1,2-ditetradecanoyl-sn-glycerol 3-phosphate -> 1-tetradecanoyl-sn-glycerol 3-phosphate + H+ + Tetradecanoate (n-C14:0)  (periplasm)
   Genes: WP_034833953.1

109. Lysophospholipase L1 (2-acylglycerophosphotidate, n-C14:0) (periplasm) (LPLIPAL1A140pp), EC 3.1.1.5
   1-tetradecanoyl-sn-glycerol 3-phosphate + H2O -> Glycerol 3-phosphate + H+ + Tetradecanoate (n-C14:0)  (periplasm)
   Genes: WP_034840429.1

110. Phospholipase A1 (phosphatidylglycerol, n-C14:0) (periplasm) (PLIPA1G140pp)
   H2O + Phosphatidylglycerol (ditetradecanoyl, n-C14:0) -> 2-Acyl-sn-glycero-3-phosphoglycerol (n-C14:0) + H+ + Tetradecanoate (n-C14:0)  (periplasm)
   Genes: WP_034833953.1

111. Phospholipase A2 (phosphatidylglycerol, n-C14:0) (periplasm) (PLIPA2G140pp)
   H2O + Phosphatidylglycerol (ditetradecanoyl, n-C14:0) -> 1-Acyl-sn-glycero-3-phosphoglycerol (n-C14:0) + H+ + Tetradecanoate (n-C14:0)  (periplasm)
   Genes: WP_034833953.1

112. Lysophospholipase L1 (2-acylglycerophosphoglycerol, n-C14:0) (periplasm) (LPLIPAL1G140pp)
   1-Acyl-sn-glycero-3-phosphoglycerol (n-C14:0) + H2O -> Glycerophosphoglycerol + H+ + Tetradecanoate (n-C14:0)  (periplasm)
   Genes: WP_034840429.1

113. Cardiolipin synthase (periplasmic, n-C14:1) (CLPNS141pp)
   2 Phosphatidylglycerol (ditetradec-7-enoyl, n-C14:1) <-> Cardiolipin (tetratetradec-7-enoyl, n-C14:1) + Glycerol  (periplasm)
   Genes: WP_034832257.1

114. Cardiolipin hydrolase (periplasm, n-C14:1) (CLPNH141pp)
   Cardiolipin (tetratetradec-7-enoyl, n-C14:1) + H2O -> H+ + 1,2-ditetradec-7-enoyl-sn-glycerol 3-phosphate + Phosphatidylglycerol (ditetradec-7-enoyl, n-C14:1)  (periplasm)

115. Phospholipase A2 (phosphatidate, n-C14:1) (periplasm) (PLIPA2A141pp), EC 3.1.1.4
   H2O + 1,2-ditetradec-7-enoyl-sn-glycerol 3-phosphate -> 1-tetradec-7-enoyl-sn-glycerol 3-phosphate + H+ + Tetradecenoate (n-C14:1)  (periplasm)
   Genes: WP_034833953.1

116. Lysophospholipase L1 (2-acylglycerophosphotidate, n-C14:1) (periplasm) (LPLIPAL1A141pp), EC 3.1.1.5
   1-tetradec-7-enoyl-sn-glycerol 3-phosphate + H2O -> Glycerol 3-phosphate + H+ + Tetradecenoate (n-C14:1)  (periplasm)
   Genes: WP_034840429.1

117. Phospholipase A1 (phosphatidylglycerol, n-C14:1) (periplasm) (PLIPA1G141pp)
   H2O + Phosphatidylglycerol (ditetradec-7-enoyl, n-C14:1) -> 2-Acyl-sn-glycero-3-phosphoglycerol (n-C14:1) + H+ + Tetradecenoate (n-C14:1)  (periplasm)
   Genes: WP_034833953.1

118. Phospholipase A2 (phosphatidylglycerol, n-C14:1) (periplasm) (PLIPA2G141pp)
   H2O + Phosphatidylglycerol (ditetradec-7-enoyl, n-C14:1) -> 1-Acyl-sn-glycero-3-phosphoglycerol (n-C14:1) + H+ + Tetradecenoate (n-C14:1)  (periplasm)
   Genes: WP_034833953.1

119. Lysophospholipase L1 (2-acylglycerophosphoglycerol, n-C14:1) (periplasm) (LPLIPAL1G141pp)
   1-Acyl-sn-glycero-3-phosphoglycerol (n-C14:1) + H2O -> Glycerophosphoglycerol + H+ + Tetradecenoate (n-C14:1)  (periplasm)
   Genes: WP_034840429.1

120. Cardiolipin synthase (periplasmic, n-C16:0) (CLPNS160pp)
   2 Phosphatidylglycerol (dihexadecanoyl, n-C16:0) <-> Cardiolipin (tetrahexadecanoyl, n-C16:0) + Glycerol  (periplasm)
   Genes: WP_034832257.1

121. Cardiolipin hydrolase (periplasm, n-C16:0) (CLPNH160pp)
   Cardiolipin (tetrahexadecanoyl, n-C16:0) + H2O -> H+ + 1,2-dihexadecanoyl-sn-glycerol 3-phosphate + Phosphatidylglycerol (dihexadecanoyl, n-C16:0)  (periplasm)

122. Phospholipase A2 (phosphatidate, n-C16:0) (periplasm) (PLIPA2A160pp), EC 3.1.1.4
   H2O + 1,2-dihexadecanoyl-sn-glycerol 3-phosphate -> 1-hexadecanoyl-sn-glycerol 3-phosphate + H+ + Hexadecanoate (n-C16:0)  (periplasm)
   Genes: WP_034833953.1

123. Lysophospholipase L1 (2-acylglycerophosphotidate, n-C16:0) (periplasm) (LPLIPAL1A160pp), EC 3.1.1.5
   1-hexadecanoyl-sn-glycerol 3-phosphate + H2O -> Glycerol 3-phosphate + H+ + Hexadecanoate (n-C16:0)  (periplasm)
   Genes: WP_034840429.1

124. Phospholipase A1 (phosphatidylglycerol, n-C16:0) (periplasm) (PLIPA1G160pp)
   H2O + Phosphatidylglycerol (dihexadecanoyl, n-C16:0) -> 2-Acyl-sn-glycero-3-phosphoglycerol (n-C16:0) + H+ + Hexadecanoate (n-C16:0)  (periplasm)
   Genes: WP_034833953.1

125. Phospholipase A2 (phosphatidylglycerol, n-C16:0) (periplasm) (PLIPA2G160pp)
   H2O + Phosphatidylglycerol (dihexadecanoyl, n-C16:0) -> 1-Acyl-sn-glycero-3-phosphoglycerol (n-C16:0) + H+ + Hexadecanoate (n-C16:0)  (periplasm)
   Genes: WP_034833953.1

126. Lysophospholipase L1 (2-acylglycerophosphoglycerol, n-C16:0) (periplasm) (LPLIPAL1G160pp)
   1-Acyl-sn-glycero-3-phosphoglycerol (n-C16:0) + H2O -> Glycerophosphoglycerol + H+ + Hexadecanoate (n-C16:0)  (periplasm)
   Genes: WP_034840429.1

127. Cardiolipin synthase (periplasmic, n-C16:1) (CLPNS161pp)
   2 Phosphatidylglycerol (dihexadec-9-enoyl, n-C16:1) <-> Cardiolipin (tetrahexadec-9-enoyl, n-C16:1) + Glycerol  (periplasm)
   Genes: WP_034832257.1

128. Cardiolipin hydrolase (periplasm, n-C16:1) (CLPNH161pp)
   Cardiolipin (tetrahexadec-9-enoyl, n-C16:1) + H2O -> H+ + 1,2-dihexadec-9-enoyl-sn-glycerol 3-phosphate + Phosphatidylglycerol (dihexadec-9-enoyl, n-C16:1)  (periplasm)

129. Phospholipase A2 (phosphatidate, n-C16:1) (periplasm) (PLIPA2A161pp)
   H2O + 1,2-dihexadec-9-enoyl-sn-glycerol 3-phosphate -> 1-hexadec-9-enoyl-sn-glycerol 3-phosphate + H+ + Hexadecenoate (n-C16:1)  (periplasm)
   Genes: WP_034833953.1

130. Lysophospholipase L1 (2-acylglycerophosphotidate, n-C16:1) (periplasm) (LPLIPAL1A161pp)
   1-hexadec-9-enoyl-sn-glycerol 3-phosphate + H2O -> Glycerol 3-phosphate + H+ + Hexadecenoate (n-C16:1)  (periplasm)
   Genes: WP_034840429.1

131. Phospholipase A1 (phosphatidylglycerol, n-C16:1) (periplasm) (PLIPA1G161pp)
   H2O + Phosphatidylglycerol (dihexadec-9-enoyl, n-C16:1) -> 2-Acyl-sn-glycero-3-phosphoglycerol (n-C16:1) + H+ + Hexadecenoate (n-C16:1)  (periplasm)
   Genes: WP_034833953.1

132. Phospholipase A2 (phosphatidylglycerol, n-C16:1) (periplasm) (PLIPA2G161pp)
   H2O + Phosphatidylglycerol (dihexadec-9-enoyl, n-C16:1) -> 1-Acyl-sn-glycero-3-phosphoglycerol (n-C16:1) + H+ + Hexadecenoate (n-C16:1)  (periplasm)
   Genes: WP_034833953.1

133. Lysophospholipase L1 (2-acylglycerophosphoglycerol, n-C16:1) (periplasm) (LPLIPAL1G161pp)
   1-Acyl-sn-glycero-3-phosphoglycerol (n-C16:1) + H2O -> Glycerophosphoglycerol + H+ + Hexadecenoate (n-C16:1)  (periplasm)
   Genes: WP_034840429.1

134. Cardiolipin synthase (periplasmic, n-C18:0) (CLPNS180pp)
   2 Phosphatidylglycerol (dioctadecanoyl, n-C18:0) <-> Cardiolipin (tetraoctadecanoyl, n-C18:0) + Glycerol  (periplasm)
   Genes: WP_034832257.1

135. Cardiolipin hydrolase (periplasm, n-C18:0) (CLPNH180pp)
   Cardiolipin (tetraoctadecanoyl, n-C18:0) + H2O -> H+ + 1,2-dioctadecanoyl-sn-glycerol 3-phosphate + Phosphatidylglycerol (dioctadecanoyl, n-C18:0)  (periplasm)

136. Phospholipase A2 (phosphatidate, n-C18:0) (periplasm) (PLIPA2A180pp), EC 3.1.1.4
   H2O + 1,2-dioctadecanoyl-sn-glycerol 3-phosphate -> 1-octadecanoyl-sn-glycerol 3-phosphate + H+ + Octadecanoate (n-C18:0)  (periplasm)
   Genes: WP_034833953.1

137. Lysophospholipase L1 (2-acylglycerophosphotidate, n-C18:0) (periplasm) (LPLIPAL1A180pp), EC 3.1.1.5
   1-octadecanoyl-sn-glycerol 3-phosphate + H2O -> Glycerol 3-phosphate + H+ + Octadecanoate (n-C18:0)  (periplasm)
   Genes: WP_034840429.1

138. Phospholipase A1 (phosphatidylglycerol, n-C18:0) (periplasm) (PLIPA1G180pp)
   H2O + Phosphatidylglycerol (dioctadecanoyl, n-C18:0) -> 2-Acyl-sn-glycero-3-phosphoglycerol (n-C18:0) + H+ + Octadecanoate (n-C18:0)  (periplasm)
   Genes: WP_034833953.1

139. Phospholipase A2 (phosphatidylglycerol, n-C18:0) (periplasm) (PLIPA2G180pp)
   H2O + Phosphatidylglycerol (dioctadecanoyl, n-C18:0) -> 1-Acyl-sn-glycero-3-phosphoglycerol (n-C18:0) + H+ + Octadecanoate (n-C18:0)  (periplasm)
   Genes: WP_034833953.1

140. Lysophospholipase L1 (2-acylglycerophosphoglycerol, n-C18:0) (periplasm) (LPLIPAL1G180pp)
   1-Acyl-sn-glycero-3-phosphoglycerol (n-C18:0) + H2O -> Glycerophosphoglycerol + H+ + Octadecanoate (n-C18:0)  (periplasm)
   Genes: WP_034840429.1

141. Cardiolipin synthase (periplasmic, n-C18:1) (CLPNS181pp)
   2 Phosphatidylglycerol (dioctadec-11-enoyl, n-C18:1) <-> Cardiolipin (tetraoctadec-11-enoyl, n-C18:1) + Glycerol  (periplasm)
   Genes: WP_034832257.1

142. Cardiolipin hydrolase (periplasm, n-C18:1) (CLPNH181pp)
   Cardiolipin (tetraoctadec-11-enoyl, n-C18:1) + H2O -> H+ + 1,2-dioctadec-11-enoyl-sn-glycerol 3-phosphate + Phosphatidylglycerol (dioctadec-11-enoyl, n-C18:1)  (periplasm)

143. Phospholipase A2 (phosphatidate, n-C18:1) (periplasm) (PLIPA2A181pp)
   H2O + 1,2-dioctadec-11-enoyl-sn-glycerol 3-phosphate -> 1-octadec-11-enoyl-sn-glycerol 3-phosphate + H+ + Octadecenoate (n-C18:1)  (periplasm)
   Genes: WP_034833953.1

144. Lysophospholipase L1 (2-acylglycerophosphotidate, n-C18:1) (periplasm) (LPLIPAL1A181pp)
   1-octadec-11-enoyl-sn-glycerol 3-phosphate + H2O -> Glycerol 3-phosphate + H+ + Octadecenoate (n-C18:1)  (periplasm)
   Genes: WP_034840429.1

145. Phospholipase A1 (phosphatidylglycerol, n-C18:1) (periplasm) (PLIPA1G181pp)
   H2O + Phosphatidylglycerol (dioctadec-11-enoyl, n-C18:1) -> 2-Acyl-sn-glycero-3-phosphoglycerol (n-C18:1) + H+ + Octadecenoate (n-C18:1)  (periplasm)
   Genes: WP_034833953.1

146. Phospholipase A2 (phosphatidylglycerol, n-C18:1) (periplasm) (PLIPA2G181pp)
   H2O + Phosphatidylglycerol (dioctadec-11-enoyl, n-C18:1) -> 1-Acyl-sn-glycero-3-phosphoglycerol (n-C18:1) + H+ + Octadecenoate (n-C18:1)  (periplasm)
   Genes: WP_034833953.1

147. Lysophospholipase L1 (2-acylglycerophosphoglycerol, n-C18:1) (periplasm) (LPLIPAL1G181pp)
   1-Acyl-sn-glycero-3-phosphoglycerol (n-C18:1) + H2O -> Glycerophosphoglycerol + H+ + Octadecenoate (n-C18:1)  (periplasm)
   Genes: WP_034840429.1

148. Phosphatidylglycerol phosphate phosphatase (periplasm, n-C14:0) (PGPP140pp)
   H2O + Phosphatidylglycerophosphate (ditetradecanoyl, n-C14:0) -> Phosphatidylglycerol (ditetradecanoyl, n-C14:0) + Phosphate  (periplasm)
   Genes: WP_034839108.1

149. Phosphatidylglycerol phosphate phosphatase (periplasm, n-C14:1) (PGPP141pp)
   H2O + Phosphatidylglycerophosphate (ditetradec-7-enoyl, n-C14:1) -> Phosphatidylglycerol (ditetradec-7-enoyl, n-C14:1) + Phosphate  (periplasm)
   Genes: WP_034839108.1

150. Phosphatidylglycerol phosphate phosphatase (periplasm, n-C16:0) (PGPP160pp), EC 3.1.3.27
   H2O + Phosphatidylglycerophosphate (dihexadecanoyl, n-C16:0) -> Phosphatidylglycerol (dihexadecanoyl, n-C16:0) + Phosphate  (periplasm)
   Genes: WP_034839108.1

151. Phosphatidylglycerol phosphate phosphatase (periplasm, n-C16:1) (PGPP161pp), EC 3.1.3.27
   H2O + Phosphatidylglycerophosphate (dihexadec-9-enoyl, n-C16:1) -> Phosphatidylglycerol (dihexadec-9-enoyl, n-C16:1) + Phosphate  (periplasm)
   Genes: WP_034839108.1

152. Phosphatidylglycerol phosphate phosphatase (periplasm, n-C18:0) (PGPP180pp), EC 3.1.3.27
   H2O + Phosphatidylglycerophosphate (dioctadecanoyl, n-C18:0) -> Phosphatidylglycerol (dioctadecanoyl, n-C18:0) + Phosphate  (periplasm)
   Genes: WP_034839108.1

153. Phosphatidylglycerol phosphate phosphatase (periplasm, n-C18:1) (PGPP181pp), EC 3.1.3.27
   H2O + Phosphatidylglycerophosphate (dioctadec-11-enoyl, n-C18:1) -> Phosphatidylglycerol (dioctadec-11-enoyl, n-C18:1) + Phosphate  (periplasm)
   Genes: WP_034839108.1

154. Phospholipase A1 (phosphatidylethanolamine, n-C12:0) (periplasm) (PLIPA1E120pp)
   H2O + Phosphatidylethanolamine (didodecanoyl, n-C12:0) -> 2-Acyl-sn-glycero-3-phosphoethanolamine (n-C12:0) + Dodecanoate (n-C12:0) + H+  (periplasm)
   Genes: WP_034833953.1

155. Phospholipase A1 (phosphatidylethanolamine, n-C14:0) (periplasm) (PLIPA1E140pp)
   H2O + Phosphatidylethanolamine (ditetradecanoyl, n-C14:0) -> 2-Acyl-sn-glycero-3-phosphoethanolamine (n-C14:0) + H+ + Tetradecanoate (n-C14:0)  (periplasm)
   Genes: WP_034833953.1

156. Phospholipase A1 (phosphatidylethanolamine, n-C14:1) (periplasm) (PLIPA1E141pp)
   H2O + Phosphatidylethanolamine (ditetradec-7-enoyl, n-C14:1) -> 2-Acyl-sn-glycero-3-phosphoethanolamine (n-C14:1) + H+ + Tetradecenoate (n-C14:1)  (periplasm)
   Genes: WP_034833953.1

157. Phospholipase A1 (phosphatidylethanolamine, n-C16:0) (periplasm) (PLIPA1E160pp), EC 3.1.1.32
   H2O + Phosphatidylethanolamine (dihexadecanoyl, n-C16:0) -> 2-Acyl-sn-glycero-3-phosphoethanolamine (n-C16:0) + H+ + Hexadecanoate (n-C16:0)  (periplasm)
   Genes: WP_034833953.1

158. Phospholipase A1 (phosphatidylethanolamine, n-C16:1) (periplasm) (PLIPA1E161pp)
   H2O + Phosphatidylethanolamine (dihexadec-9enoyl, n-C16:1) -> 2-Acyl-sn-glycero-3-phosphoethanolamine (n-C16:1) + H+ + Hexadecenoate (n-C16:1)  (periplasm)
   Genes: WP_034833953.1

159. Phospholipase A1 (phosphatidylethanolamine, n-C18:0) (periplasm) (PLIPA1E180pp), EC 3.1.1.32
   H2O + Phosphatidylethanolamine (dioctadecanoyl, n-C18:0) -> 2-Acyl-sn-glycero-3-phosphoethanolamine (n-C18:0) + H+ + Octadecanoate (n-C18:0)  (periplasm)
   Genes: WP_034833953.1

160. Phospholipase A1 (phosphatidylethanolamine, n-C18:1) (periplasm) (PLIPA1E181pp)
   H2O + Phosphatidylethanolamine (dioctadec-11-enoyl, n-C18:1) -> 2-Acyl-sn-glycero-3-phosphoethanolamine (n-C18:1) + H+ + Octadecenoate (n-C18:1)  (periplasm)
   Genes: WP_034833953.1

161. Phospholipase A2 (phosphatidylethanolamine, n-C12:0) (periplasm) (PLIPA2E120pp)
   H2O + Phosphatidylethanolamine (didodecanoyl, n-C12:0) -> 1-Acyl-sn-glycero-3-phosphoethanolamine (n-C12:0) + Dodecanoate (n-C12:0) + H+  (periplasm)
   Genes: WP_034833953.1

162. Lysophospholipase L1 (2-acylglycerophosphoethanolamine, n-C12:0) (periplasm) (LPLIPAL1E120pp)
   1-Acyl-sn-glycero-3-phosphoethanolamine (n-C12:0) + H2O -> Dodecanoate (n-C12:0) + Sn-Glycero-3-phosphoethanolamine + H+  (periplasm)
   Genes: WP_034840429.1

163. Phospholipase A2 (phosphatidylethanolamine, n-C14:0) (periplasm) (PLIPA2E140pp)
   H2O + Phosphatidylethanolamine (ditetradecanoyl, n-C14:0) -> 1-Acyl-sn-glycero-3-phosphoethanolamine (n-C14:0) + H+ + Tetradecanoate (n-C14:0)  (periplasm)
   Genes: WP_034833953.1

164. Lysophospholipase L1 (2-acylglycerophosphoethanolamine, n-C14:0) (periplasm) (LPLIPAL1E140pp)
   1-Acyl-sn-glycero-3-phosphoethanolamine (n-C14:0) + H2O -> Sn-Glycero-3-phosphoethanolamine + H+ + Tetradecanoate (n-C14:0)  (periplasm)
   Genes: WP_034840429.1

165. Phospholipase A2 (phosphatidylethanolamine, n-C14:1) (periplasm) (PLIPA2E141pp)
   H2O + Phosphatidylethanolamine (ditetradec-7-enoyl, n-C14:1) -> 1-Acyl-sn-glycero-3-phosphoethanolamine (n-C14:1) + H+ + Tetradecenoate (n-C14:1)  (periplasm)
   Genes: WP_034833953.1

166. Lysophospholipase L1 (2-acylglycerophosphoethanolamine, n-C14:1) (periplasm) (LPLIPAL1E141pp)
   1-Acyl-sn-glycero-3-phosphoethanolamine (n-C14:1) + H2O -> Sn-Glycero-3-phosphoethanolamine + H+ + Tetradecenoate (n-C14:1)  (periplasm)
   Genes: WP_034840429.1

167. Phospholipase A2 (phosphatidylethanolamine, n-C16:0) (periplasm) (PLIPA2E160pp)
   H2O + Phosphatidylethanolamine (dihexadecanoyl, n-C16:0) -> 1-Acyl-sn-glycero-3-phosphoethanolamine (n-C16:0) + H+ + Hexadecanoate (n-C16:0)  (periplasm)
   Genes: WP_034833953.1

168. Lysophospholipase L1 (2-acylglycerophosphoethanolamine, n-C16:0) (periplasm) (LPLIPAL1E160pp)
   1-Acyl-sn-glycero-3-phosphoethanolamine (n-C16:0) + H2O -> Sn-Glycero-3-phosphoethanolamine + H+ + Hexadecanoate (n-C16:0)  (periplasm)
   Genes: WP_034840429.1

169. Phospholipase A2 (phosphatidylethanolamine, n-C16:1) (periplasm) (PLIPA2E161pp)
   H2O + Phosphatidylethanolamine (dihexadec-9enoyl, n-C16:1) -> 1-Acyl-sn-glycero-3-phosphoethanolamine (n-C16:1) + H+ + Hexadecenoate (n-C16:1)  (periplasm)
   Genes: WP_034833953.1

170. Lysophospholipase L1 (2-acylglycerophosphoethanolamine, n-C16:1) (periplasm) (LPLIPAL1E161pp)
   1-Acyl-sn-glycero-3-phosphoethanolamine (n-C16:1) + H2O -> Sn-Glycero-3-phosphoethanolamine + H+ + Hexadecenoate (n-C16:1)  (periplasm)
   Genes: WP_034840429.1

171. Phospholipase A2 (phosphatidylethanolamine, n-C18:0) (periplasm) (PLIPA2E180pp)
   H2O + Phosphatidylethanolamine (dioctadecanoyl, n-C18:0) -> 1-Acyl-sn-glycero-3-phosphoethanolamine (n-C18:0) + H+ + Octadecanoate (n-C18:0)  (periplasm)
   Genes: WP_034833953.1

172. Lysophospholipase L1 (2-acylglycerophosphoethanolamine, n-C18:0) (periplasm) (LPLIPAL1E180pp)
   1-Acyl-sn-glycero-3-phosphoethanolamine (n-C18:0) + H2O -> Sn-Glycero-3-phosphoethanolamine + H+ + Octadecanoate (n-C18:0)  (periplasm)
   Genes: WP_034840429.1

173. Phospholipase A2 (phosphatidylethanolamine, n-C18:1) (periplasm) (PLIPA2E181pp)
   H2O + Phosphatidylethanolamine (dioctadec-11-enoyl, n-C18:1) -> 1-Acyl-sn-glycero-3-phosphoethanolamine (n-C18:1) + H+ + Octadecenoate (n-C18:1)  (periplasm)
   Genes: WP_034833953.1

174. Lysophospholipase L1 (2-acylglycerophosphoethanolamine, n-C18:1) (periplasm) (LPLIPAL1E181pp)
   1-Acyl-sn-glycero-3-phosphoethanolamine (n-C18:1) + H2O -> Sn-Glycero-3-phosphoethanolamine + H+ + Octadecenoate (n-C18:1)  (periplasm)
   Genes: WP_034840429.1